Galactose metabolism in Isoptericola jiangsuensis

Class: Carbohydrate metabolism. Proteins placed by automatic annotation (unreviewed entries).

Member: UDP-glucose 4-epimerase (EC 5.1.3.2). Genes: ATJ88_1888 (A0A2A9EVZ8)
  UDP-alpha-D-glucose = UDP-alpha-D-galactose [RHEA:22168]
